A KEGG organism pathway
Organism: Myotis davidii (David's myotis) (Eukaryotes > Animals > Mammals > Chiroptera)
Genes are placed on KEGG's reference pathway by orthology. The organism may not use every step.

Reactions:
  Sulfate <=> Adenylyl sulfate. ATP + Sulfate <=> Diphosphate + Adenylyl sulfate (R00529, EC 2.7.7.4). Catalysed by 3'-phosphoadenosine 5'-phosphosulfate synthase: PAPSS2 (102758426), PAPSS1 (102772284).
  Adenylyl sulfate => 3'-Phosphoadenylyl sulfate. ATP + Adenylyl sulfate <=> ADP + 3'-Phosphoadenylyl sulfate (R00509, EC 2.7.1.25). Catalysed by 3'-phosphoadenosine 5'-phosphosulfate synthase: PAPSS2, PAPSS1.
  3'-Phosphoadenylyl sulfate => Adenylyl sulfate. 3'-Phosphoadenylyl sulfate + H2O <=> Adenylyl sulfate + Orthophosphate (R00508, EC 3.1.3.7). Catalysed by 3'(2'), 5'-bisphosphate nucleotidase: BPNT1 (102754062); Golgi-resident PAP phosphatase: BPNT2 (102752696).
  Sulfite => Sulfate. Sulfite + Oxygen + H2O <=> Sulfate + Hydrogen peroxide (R00533, EC 1.8.3.1). Catalysed by sulfite oxidase: SUOX (102757965).
  Hydrogen sulfide => S-Sulfanylglutathione. Hydrogen sulfide + Glutathione + Quinone <=> S-Sulfanylglutathione + Hydroquinone (R11929, EC 1.8.5.8). Catalysed by eukaryotic sulfide quinone oxidoreductase: SQOR (102773979).
  S-Sulfanylglutathione => Sulfite. S-Sulfanylglutathione + Oxygen + H2O <=> Glutathione + Sulfite (R08678, EC 1.13.11.18). Catalysed by sulfur dioxygenase: ETHE1 (102751781).
  Methanethiol => Hydrogen sulfide. Methanethiol + Oxygen + H2O <=> Hydrogen sulfide + Formaldehyde + Hydrogen peroxide (R01851, EC 1.8.3.4). Catalysed by methanethiol oxidase: SELENBP1 (102757665).
  Thiosulfate => Sulfite. Thiosulfate + Cyanide ion <=> Sulfite + Thiocyanate (R01931, EC 2.8.1.1). Catalysed by thiosulfate/3-mercaptopyruvate sulfurtransferase: MPST (102752813), TST (102753097).

This pathway is Sulfur metabolism - Myotis davidii (David's myotis).
KEGG pathway myd00920
Class: Metabolism > Energy metabolism

Sulfur is an essential element for life and the metabolism of organic sulfur compounds plays an important role in the global sulfur cycle. Sulfur occurs in various oxidation states ranging from +6 in sulfate to -2 in sulfide (H2S). Sulfate reduction can occur in both an energy consuming assimilatory pathway and an energy producing dissimilatory pathway. The assimilatory pathway, which is found in a wide range of organisms, produces reduced sulfur compounds for the biosynthesis of S-containing amino acids and does not lead to direct excretion of sulfide. In the dissimilatory pathway, which is restricted to obligatory anaerobic bacterial and archaeal lineages, sulfate (or sulfur) is the terminal electron acceptor of the respiratory chain producing large quantities of inorganic sulfide. Both pathways start from the activation of sulfate by reaction with ATP to form adenylyl sulfate (APS). In the assimilatory pathway APS is converted to 3'-phosphoadenylyl sulfate (PAPS) and then reduced to sulfite, and sulfite is further reduced to sulfide by the assimilatory sulfite reductase. In the dissimilatory pathway APS is directly reduced to sulfite, and sulfite is further reduced to sulfide by the dissimilatory sulfite reductase. The capacity for oxidation of sulfur is quite widespread among bacteria and archaea, comprising phototrophs and chemolithoautotrophs. The SOX (sulfur-oxidation) system is a well-known sulfur oxidation pathway and is found in both photosynthetic and non-photosynthetic sulfur-oxidizing bacteria. Green sulfur bacteria and purple sulfur bacteria carry out anoxygenic photosynthesis with reduced sulfur compounds such as sulfide and elemental sulfur, as well as thiosulfate (in some species with the SOX system), as the electron donor for photoautotrophic growth. In some chemolithoautotrophic sulfur oxidizers (such as Thiobacillus denitrificans), it has been suggested that dissimilatory sulfur reduction enzymes operate in the reverse direction, forming a sulfur oxidation pathway from sulfite to APS and then to sulfate.
